Pathway: Other glycan degradation - Planktothrix rubescens
KEGG pathway prun00511
Organism: Planktothrix rubescens (Prokaryotes > Bacteria > Cyanobacteriota > Planktothrix)
Projected from a reference pathway through KEGG orthologs, so not all of it need apply to this organism.
Class: Metabolism > Glycan biosynthesis and metabolism

Genes:
- MAN2C1 (PCC7821_00050): Alpha-mannosidase 2C1 [K01191; EC 3.2.1.24]
- GBA2 (PCC7821_02198): Non-lysosomal glucosylceramidase [K17108; EC 3.2.1.45]
